Organism: Desulfoprunum benzoelyticum. Proteins placed by automatic annotation (unreviewed entries).

Sub-pathway: alpha-ribazole from 5,6-dimethylbenzimidazole
Step 1 of 2: nicotinate-nucleotide--dimethylbenzimidazole phosphoribosyltransferase (EC 2.4.2.21). Genes: cobT (HNQ81_003007, A0A840UU89), cobT (HNQ81_000165, A0A840UUQ1)
  5,6-dimethylbenzimidazole + nicotinate beta-D-ribonucleotide = alpha-ribazole 5'-phosphate + nicotinate + H(+) [RHEA:11196]

Pathway: alpha-ribazole biosynthesis (nucleoside biosynthesis) in Desulfoprunum benzoelyticum.
